# External stimuli response > toxic compounds > arsenic

Organism: Triticum dicoccoides
Source: MapMan bin assignment (PLAZA 5.0)

External stimuli response > toxic compounds > arsenic > arsenate reductase (ACR2) (3):
- LOC119338394 (arsenate reductase 2.1-like)
- TRIDC1AG031080
- TRIDC5AG077190

External stimuli response > toxic compounds > arsenic > arsenate reductase (HAC) (18):
LOC119329718, TRIDC7BG065560, LOC119319197, TRIDC7BG065530, LOC119326284, LOC119340999, TRIDC6BG001320, LOC119326078, LOC119319178, LOC119323823, TRIDC7AG076020, LOC119324266, TRIDC7BG072630, LOC119318832, LOC119315114, LOC119326181, TRIDC7AG075950, TRIDC7BG008050

External stimuli response > toxic compounds > arsenic > glutathione-mediated detoxification (9):
- TRIDC7AG024570
- TRIDC4AG014160
- TRIDC4AG014200
- TRIDC7BG015100
- TRIDC5BG075760
- LOC119290755 (protein IN2-1 homolog B-like)
- LOC119327379 (protein IN2-1 homolog B-like)
- LOC119285335 (protein IN2-1 homolog B-like)
- TRIDC4BG035880

External stimuli response > toxic compounds > arsenic > vacuolar sequestration (2):
LOC119349608, LOC119356500

Identifier: 26.7.2
Parent bin: External stimuli response > toxic compounds
Child terms with annotated genes: External stimuli response > toxic compounds > arsenic > arsenate reductase (ACR2) (3); External stimuli response > toxic compounds > arsenic > arsenate reductase (HAC) (18); External stimuli response > toxic compounds > arsenic > glutathione-mediated detoxification (9); External stimuli response > toxic compounds > arsenic > vacuolar sequestration (2)
